A KEGG organism pathway
Organism: Geomonas oryzisoli (Prokaryotes > Bacteria > Thermodesulfobacteriota > Geomonas)
Derived from the reference map by orthology, which does not show that the pathway is active here.
Only part of this genome's gene assignments is listed here.

## Genes
  pnp (KP004_13500): polyribonucleotide nucleotidyltransferase [K00962; EC 2.7.7.8]
  ruvC (KP004_03950): crossover junction endodeoxyribonuclease RuvC [K01159; EC 3.1.21.10]
  dnaB (KP004_06680): replicative DNA helicase [K02314; EC 5.6.2.3]
  dnaG (KP004_00305): DNA primase [K02316; EC 2.7.7.101]
  polA (KP004_00885): DNA polymerase I [K02335; EC 2.7.7.7]
  dnaE (KP004_05120): DNA polymerase III subunit alpha [K02337; EC 2.7.7.7]
  dnaN (KP004_19610): DNA polymerase III subunit beta [K02338; EC 2.7.7.7]
  holA (KP004_03070): DNA polymerase III subunit delta [K02340; EC 2.7.7.7]
  holB (KP004_04480): DNA polymerase III subunit delta' [K02341; EC 2.7.7.7]
  KP004_09115: DNA polymerase III subunit epsilon [K02342; EC 2.7.7.7]
  dnaX (KP004_20600): DNA polymerase III subunit gamma/tau [K02343; EC 2.7.7.7]
  ruvB (KP004_03930): Holliday junction branch migration DNA helicase RuvB [K03551; EC 5.6.2.4]
  recA (KP004_00565): recombination protein RecA [K03553]
  recD (KP004_00770): exodeoxyribonuclease V subunit alpha [K03581; EC 3.1.11.5]
  KP004_13930: ATP-dependent RecD-like DNA helicase [K03581; EC 3.1.11.5]
  recB (KP004_00775): exodeoxyribonuclease V subunit beta [K03582; EC 3.1.11.5]
  recC (KP004_00780): exodeoxyribonuclease V subunit gamma [K03583; EC 3.1.11.5]
  recO (KP004_06685): DNA repair protein RecO (recombination protein O) [K03584]
  recF (KP004_19615): DNA replication and repair protein RecF [K03629]
  recN (KP004_08525): DNA repair protein RecN (Recombination protein N) [K03631]
  recQ (KP004_00330): DNA helicase RecQ [K03654; EC 5.6.2.4]
  recG (KP004_11150): ATP-dependent DNA helicase RecG [K03655; EC 5.6.2.4]
  KP004_17175: putative DNA binding domain-containing protein [K03655; EC 5.6.2.4]
  KP004_07450: AAA family ATPase [K03657; EC 5.6.2.4]
  KP004_20885: UvrD-helicase domain-containing protein [K03657; EC 5.6.2.4]
  priA (KP004_20760): primosomal protein N' [K04066; EC 5.6.2.4]
  recR (KP004_20610): recombination protein RecR [K06187]
  recJ (KP004_08595): single-stranded-DNA-specific exonuclease [K07462; EC 3.1.-.-]

This pathway is Homologous recombination - Geomonas oryzisoli.
KEGG pathway ger03440
Class: Genetic Information Processing > Replication and repair

Homologous recombination (HR) is essential for the accurate repair of DNA double-strand breaks (DSBs), potentially lethal lesions. HR takes place in the late S-G2 phase of the cell cycle and involves the generation of a single-stranded region of DNA, followed by strand invasion, formation of a Holliday junction, DNA synthesis using the intact strand as a template, branch migration and resolution. It is investigated that RecA/Rad51 family proteins play a central role. The breast cancer susceptibility protein Brca2 and the RecQ helicase BLM (Bloom syndrome mutated) are tumor suppressors that maintain genome integrity, at least in part, through HR.
